Phospholipid metabolism in Siccibacter turicensis

Class: Lipid metabolism. Proteins placed by automatic annotation (unreviewed entries).

Member: acyl phosphate:glycerol-3-phosphate acyltransferase (EC 2.3.1.275). Genes: plsY (C7G83_14310, A0A2P8VGW1)
  an acyl phosphate + sn-glycerol 3-phosphate = a 1-acyl-sn-glycero-3-phosphate + phosphate [RHEA:34075]
Member: phosphate acyltransferase (EC 2.3.1.274). Genes: plsX (C7G83_03410, A0A2P8VQG8)
  a fatty acyl-[ACP] + phosphate = an acyl phosphate + holo-[ACP] [RHEA:42292]
